Organism: Photobacterium aquimaris. Proteins placed by automatic annotation (unreviewed entries).

Sub-pathway: glycine from L-threonine
Step 1 of 2: L-threonine 3-dehydrogenase (EC 1.1.1.103). Genes: tdh (PAQU9191_00615, A0A1B8HY84)
  L-threonine + NAD(+) = (2S)-2-amino-3-oxobutanoate + NADH + H(+) [RHEA:13161]
Step 2 of 2: glycine C-acetyltransferase (EC 2.3.1.29). Genes: kbl (PAQU9191_00614, A0A1Y6KTH1)
  glycine + acetyl-CoA = (2S)-2-amino-3-oxobutanoate + CoA [RHEA:20736]

Pathway: L-threonine degradation via oxydo-reductase pathway (amino-acid degradation) in Photobacterium aquimaris.
